CTP biosynthesis via de novo pathway in Bos indicus

Class: Pyrimidine metabolism. Proteins placed by automatic annotation (unreviewed entries).

Sub-pathway: CTP from UDP
Step 2 of 2: CTP synthase (glutamine hydrolyzing) (EC 6.3.4.2). Genes: CTPS1 (A0A6P5BII9)
  UTP + L-glutamine + ATP + H2O = CTP + L-glutamate + ADP + phosphate + 2 H(+) [RHEA:26426]
